Carbohydrate-active enzymes of one genome, by CAZy family (locus or protein name [GenBank protein]).
Glycoside Hydrolases (GH) in 5 proteins; GlycosylTransferases (GT) in 4 proteins; Carbohydrate-Binding Modules (CBM) in 7 proteins

GH23
  KEB14_00205 [QUK18001.1]
GH23+CBM50+CBM50
  KEB14_03115 [QUK17614.1]
GH57
  KEB14_01775 [QUK18262.1]
  KEB14_00755 [QUK18094.1]
GH63
  KEB14_04620 [QUK17871.1]
GT26
  KEB14_01405 [QUK18203.1]
GT51
  KEB14_03540 [QUK17681.1]
GT119
  KEB14_02480 (RodA) [QUK18380.1]
  KEB14_01920 (FtsW) [QUK18286.1]
CBM50
  KEB14_00200 [QUK18000.1]
  KEB14_00795 [QUK18102.1]
  KEB14_03545 [QUK18448.1]
  KEB14_01310 [QUK18188.1]
CBM50+CBM50
  KEB14_04300 [QUK17818.1]
  KEB14_02195 [QUK18335.1]

This is Treponema pallidum UAB52xi.